Pyrimidine metabolism - Rubrobacter radiotolerans
KEGG pathway rrd00240
Organism: Rubrobacter radiotolerans (Prokaryotes > Bacteria > Actinomycetota > Rubrobacter)
The steps and any description are KEGG's general ones. This genome's genes are matched to them by orthology.
Class: Metabolism > Nucleotide metabolism

[Pyrimidine ribonucleotide biosynthesis, UMP => UDP/UTP,CDP/CTP (module M00052, complete in this genome)]
Step 1: UMP <=> UDP. ATP + UMP <=> ADP + UDP (R00158, EC 2.7.4.22). Catalysed by uridylate kinase: RradSPS_1406.
Step 2: UDP <=> UTP. ATP + UDP <=> ADP + UTP (R00156, EC 2.7.4.6). Catalysed by nucleoside-diphosphate kinase: RradSPS_1541.
Step 3: UTP => CTP. ATP + UTP + Ammonia <=> ADP + Orthophosphate + CTP (R00571, EC 6.3.4.2). Catalysed by CTP synthase: RradSPS_1454. Alternatively: ATP + UTP + L-Glutamine + H2O <=> ADP + Orthophosphate + CTP + L-Glutamate (R00573, EC 6.3.4.2). Catalysed by CTP synthase: RradSPS_1454.
Step 4: CTP <=> CDP. ATP + CDP <=> ADP + CTP (R00570, EC 2.7.4.6). Catalysed by nucleoside-diphosphate kinase: RradSPS_1541.

[De novo pyrimidine biosynthesis, glutamine (+ PRPP) => UMP (module M00051, partly present)]
Step 1: L-Glutamine => Carbamoyl phosphate. 2 ATP + L-Glutamine + HCO3- + H2O <=> 2 ADP + Orthophosphate + L-Glutamate + Carbamoyl phosphate (R00575, EC 6.3.5.5). Catalysed by carbamoyl-phosphate synthase large subunit: RradSPS_1484; carbamoyl-phosphate synthase small subunit: RradSPS_1485.
Step 2: Carbamoyl phosphate => N-Carbamoyl-L-aspartate. Carbamoyl phosphate + L-Aspartate <=> Orthophosphate + N-Carbamoyl-L-aspartate (R01397, EC 2.1.3.2). Catalysed by aspartate carbamoyltransferase catalytic subunit: RradSPS_1487.
Step 3: N-Carbamoyl-L-aspartate <=> (S)-Dihydroorotate. (S)-Dihydroorotate + H2O <=> N-Carbamoyl-L-aspartate (R01993, EC 3.5.2.3). Catalysed by dihydroorotase: RradSPS_1486.
Step 4: (S)-Dihydroorotate <=> Orotate. (S)-Dihydroorotate + NAD+ <=> Orotate + H+ + NADH (R01869, EC 1.3.1.14). Catalysed by dihydroorotate dehydrogenase electron transfer subunit: RradSPS_1483; dihydroorotate dehydrogenase (NAD+) catalytic subunit: RradSPS_1482.
Step 5: Orotate + 5-Phospho-alpha-D-ribose 1-diphosphate <=> Orotidine 5'-phosphate. Orotidine 5'-phosphate + Diphosphate <=> Orotate + 5-Phospho-alpha-D-ribose 1-diphosphate (R01870, EC 2.4.2.10). Catalysed by orotate phosphoribosyltransferase: RradSPS_0511.
Step 6: Orotidine 5'-phosphate => UMP. Orotidine 5'-phosphate <=> UMP + CO2 (R00965, EC 4.1.1.23). Catalysed by orotidine-5'-phosphate decarboxylase: RradSPS_0513.

[Pyrimidine deoxyribonucleotide biosynthesis, UDP => dTTP (module M00938, partly present)]
Step 1: UDP => dUDP. dUDP + Thioredoxin disulfide + H2O <=> Thioredoxin + UDP (R02018, EC 1.17.4.1). Catalysed by ribonucleoside-diphosphate reductase alpha chain: RradSPS_2290.
Step 2: dUDP <=> dUTP. ATP + dUDP <=> ADP + dUTP (R02331, EC 2.7.4.6). Catalysed by nucleoside-diphosphate kinase: RradSPS_1541.
Step 3: dUTP => dUMP. dUTP + H2O <=> dUMP + Diphosphate (R02100, EC 3.6.1.23). Catalysed by dUTP diphosphatase: RradSPS_0380.
Step 4: dUMP => dTMP. 5,10-Methylenetetrahydrofolate + dUMP + NADPH + H+ <=> Tetrahydrofolate + dTMP + NADP+ (R06613, EC 2.1.1.148). Catalysed by thymidylate synthase (FAD): RradSPS_0375.
Step 5: dTMP => dTDP. ATP + dTMP <=> ADP + dTDP (R02094, EC 2.7.4.9). Catalysed by dTMP kinase: RradSPS_1741.
Step 6: dTDP <=> dTTP. ATP + dTDP <=> ADP + dTTP (R02093, EC 2.7.4.6). Catalysed by nucleoside-diphosphate kinase: RradSPS_1541.

[Pyrimidine degradation, uracil => beta-alanine, thymine => 3-aminoisobutanoate (module M00046, partly present)]
Step 1: Uracil <=> 5,6-Dihydrouracil. Reaction R00978 or R00977. No gene is listed for this step.
Step 2: 5,6-Dihydrouracil <=> 3-Ureidopropionate. 5,6-Dihydrouracil + H2O <=> 3-Ureidopropionate (R02269, EC 3.5.2.2). Catalysed by dihydropyrimidinase: RradSPS_0067.
Step 3: 3-Ureidopropionate => beta-Alanine. 3-Ureidopropionate + H2O <=> beta-Alanine + CO2 + Ammonia (R00905, EC 3.5.1.6). Catalysed by beta-ureidopropionase / N-carbamoyl-L-amino-acid hydrolase: RradSPS_0069.
Step 4: New starting compound: Thymine <=> (R)-5,6-Dihydrothymine. Reaction R01415 or R11026. No gene is listed for this step.
Step 5: (R)-5,6-Dihydrothymine <=> (R)-3-Ureidoisobutyrate. (R)-5,6-Dihydrothymine + H2O <=> (R)-3-Ureidoisobutyrate (R03055, EC 3.5.2.2). Catalysed by dihydropyrimidinase: RradSPS_0067.
Step 6: (R)-3-Ureidoisobutyrate => (R)-3-Amino-2-methylpropanoate. (R)-3-Ureidoisobutyrate + H2O <=> (R)-3-Amino-2-methylpropanoate + CO2 + Ammonia (R04666, EC 3.5.1.6). Catalysed by beta-ureidopropionase / N-carbamoyl-L-amino-acid hydrolase: RradSPS_0069.

[Deoxyribonucleotide biosynthesis, ADP/GDP/CDP/UDP => dATP/dGTP/dCTP/dUTP (module M00053, partly present)]
Step 1: ADP => dADP. dADP + Thioredoxin disulfide + H2O <=> Thioredoxin + ADP (R02017, EC 1.17.4.1). Catalysed by ribonucleoside-diphosphate reductase alpha chain: RradSPS_2290.
Step 2: dADP => dATP. ATP + dADP <=> ADP + dATP (R01137, EC 2.7.4.6). Catalysed by nucleoside-diphosphate kinase: RradSPS_1541.
Step 3: New starting compound: GDP => dGDP. dGDP + Thioredoxin disulfide + H2O <=> GDP + Thioredoxin (R02019, EC 1.17.4.1). Catalysed by ribonucleoside-diphosphate reductase alpha chain: RradSPS_2290.
Step 4: dGDP => dGTP. ATP + dGDP <=> ADP + dGTP (R01857, EC 2.7.4.6). Catalysed by nucleoside-diphosphate kinase: RradSPS_1541.
Step 5: New starting compound: CDP => dCDP. dCDP + Thioredoxin disulfide + H2O <=> Thioredoxin + CDP (R02024, EC 1.17.4.1). Catalysed by ribonucleoside-diphosphate reductase alpha chain: RradSPS_2290.
Step 6: dCDP <=> dCTP. ATP + dCDP <=> ADP + dCTP (R02326, EC 2.7.4.6). Catalysed by nucleoside-diphosphate kinase: RradSPS_1541.
Step 7: New starting compound: UDP => dUDP. Reaction R02018 (RradSPS_2290), as in step 1 of module M00938.
Step 8: dUDP <=> dUTP. Reaction R02331 (RradSPS_1541), as in step 2 of module M00938.

[Further reactions]
Uracil => UMP. UMP + Diphosphate <=> Uracil + 5-Phospho-alpha-D-ribose 1-diphosphate (R00966, EC 2.4.2.9). Catalysed by uracil phosphoribosyltransferase: RradSPS_1589; pyrimidine operon attenuation protein / uracil phosphoribosyltransferase: RradSPS_1488.
UMP => Uridine. UMP + H2O <=> Uridine + Orthophosphate (R00963, EC 3.1.3.5). Catalysed by 5'-nucleotidase: RradSPS_2984; 5'/3'-nucleotidase: RradSPS_0501.
dUMP => dUDP. ATP + dUMP <=> ADP + dUDP (R02098, EC 2.7.4.9). Catalysed by dTMP kinase: RradSPS_1741.
dUMP => Deoxyuridine. dUMP + H2O <=> Deoxyuridine + Orthophosphate (R02102, EC 3.1.3.5). Catalysed by 5'-nucleotidase: RradSPS_2984; 5'/3'-nucleotidase: RradSPS_0501.
Deoxyuridine => dUMP. ATP + Deoxyuridine <=> ADP + dUMP (R02099, EC 2.7.1.21). Catalysed by thymidine kinase: RradSPS_2250.
Deoxyuridine <=> Uracil. Deoxyuridine + Orthophosphate <=> Uracil + 2-Deoxy-D-ribose 1-phosphate (R02484, EC 2.4.2.4). Catalysed by thymidine phosphorylase: RradSPS_2242.
dTMP => Thymidine. dTMP + H2O <=> Thymidine + Orthophosphate (R01569, EC 3.1.3.5). Catalysed by 5'-nucleotidase: RradSPS_2984; 5'/3'-nucleotidase: RradSPS_0501.
Thymidine => dTMP. ATP + Thymidine <=> ADP + dTMP (R01567, EC 2.7.1.21). Catalysed by thymidine kinase: RradSPS_2250.
Thymidine <=> Thymine + 2-Deoxy-D-ribose 1-phosphate. Thymidine + Orthophosphate <=> Thymine + 2-Deoxy-D-ribose 1-phosphate (R01570, EC 2.4.2.4). Catalysed by thymidine phosphorylase: RradSPS_2242.
dTTP => dTMP. dTTP + H2O <=> dTMP + Diphosphate (R11323, EC 3.6.1.-). Catalysed by nucleoside triphosphate pyrophosphatase: RradSPS_1540.
UTP => UMP. UTP + H2O <=> UMP + Diphosphate (R00662, EC 3.6.1.-). Catalysed by nucleoside triphosphate pyrophosphatase: RradSPS_1540.
CTP => CMP. CTP + H2O <=> CMP + Diphosphate (R00515, EC 3.6.1.-). Catalysed by nucleoside triphosphate pyrophosphatase: RradSPS_1540.
CMP => Cytidine. CMP + H2O <=> Cytidine + Orthophosphate (R00511, EC 3.1.3.5). Catalysed by 5'-nucleotidase: RradSPS_2984; 5'/3'-nucleotidase: RradSPS_0501.
CMP <=> CDP. ATP + CMP <=> ADP + CDP (R00512, EC 2.7.4.25). Catalysed by CMP/dCMP kinase: RradSPS_1446.
dCMP => dUMP. dCMP + H2O <=> dUMP + Ammonia (R01663, EC 3.5.4.12). Catalysed by dCMP deaminase: RradSPS_1588.
dCMP => Deoxycytidine. dCMP + H2O <=> Deoxycytidine + Orthophosphate (R01664, EC 3.1.3.5). Catalysed by 5'-nucleotidase: RradSPS_2984; 5'/3'-nucleotidase: RradSPS_0501.
dCMP <=> dCDP. ATP + dCMP <=> ADP + dCDP (R01665, EC 2.7.4.25). Catalysed by CMP/dCMP kinase: RradSPS_1446.
2'-Deoxy-5-hydroxymethylcytidine-5'-diphosphate => 2'-Deoxy-5-hydroxymethylcytidine-5'-triphosphate. 2'-Deoxy-5-hydroxymethylcytidine-5'-diphosphate + ATP <=> 2'-Deoxy-5-hydroxymethylcytidine-5'-triphosphate + ADP (R00139, EC 2.7.4.6). Catalysed by nucleoside-diphosphate kinase: RradSPS_1541.
Deoxycytidine => Deoxyuridine. Deoxycytidine + H2O <=> Deoxyuridine + Ammonia (R02485, EC 3.5.4.5). Catalysed by cytidine deaminase: RradSPS_1514.
Cytidine => Uridine. Cytidine + H2O <=> Uridine + Ammonia (R01878, EC 3.5.4.5). Catalysed by cytidine deaminase: RradSPS_1514.
3'-UMP => Uridine. 3'-UMP + H2O <=> Uridine + Orthophosphate (R01877, EC 3.1.3.6). Catalysed by 5'/3'-nucleotidase: RradSPS_0501.
3'-CMP => Cytidine. 3'-CMP + H2O <=> Cytidine + Orthophosphate (R02370, EC 3.1.3.6). Catalysed by 5'/3'-nucleotidase: RradSPS_0501.

[Compounds on the reference map, across all species]
UDP; DNA; RNA; CMP; CTP; L-Glutamine; UTP; Urea; beta-Alanine; UMP; Uracil; CDP; 5-Phospho-alpha-D-ribose 1-diphosphate; Carbamoyl phosphate; Thymine; Thymidine; 3-Oxopropanoate; dCMP; Orotate; Uridine; (S)-Dihydroorotate; dTDP; dTMP; dUMP; Cytosine; Malonate; 5,6-Dihydrouracil; N-Carbamoyl-L-aspartate; dCTP; dTTP; dUTP; Cytidine; Deoxyuridine; 2-Deoxy-D-ribose 1-phosphate; dCDP; Barbiturate; Deoxycytidine; 3',5'-Cyclic CMP; 3-Hydroxypropanoate; Orotidine 5'-phosphate; Pseudouridine 5'-phosphate; (R)-3-Amino-2-methylpropanoate; dUDP; 3'-UMP; Carbamate; Pseudouridine; Methylmalonate; 2',3'-Cyclic CMP; 2',3'-Cyclic UMP; 5-Methylcytosine; 3-Ureidopropionate; 5-Hydroxymethyldeoxycytidylate; 5-Methylbarbiturate; 3'-CMP; P1,P4-Bis(5'-uridyl) tetraphosphate; 2'-Deoxy-5-hydroxymethylcytidine-5'-diphosphate; 2'-Deoxy-5-hydroxymethylcytidine-5'-triphosphate; 3-Oxo-3-ureidopropanoate; (Z)-3-Ureidoacrylate peracid; (Z)-3-Peroxyaminoacrylate; Aminoacrylate; Ureidoacrylate; 3-Oxo-3-ureidoisobutyrate; (R)-5,6-Dihydrothymine; (R)-3-Ureidoisobutyrate; 3',5'-Cyclic UMP

[Modules complete in this genome]
Pyrimidine ribonucleotide biosynthesis, UMP => UDP/UTP,CDP/CTP (M00052)

[Related pathways]
Pentose phosphate pathway; Arginine biosynthesis; Alanine, aspartate and glutamate metabolism; Valine, leucine and isoleucine degradation; beta-Alanine metabolism
